A KEGG organism pathway
Organism: Fluviicola taffensis (Prokaryotes > Bacteria > Bacteroidota > Fluviicola)
Genes are placed on KEGG's reference pathway by orthology. The organism may not use every step.

[Reactions]
Ammonia => L-Glutamine. ATP + L-Glutamate + Ammonia <=> ADP + Orthophosphate + L-Glutamine (R00253, EC 6.3.1.2). Catalysed by glutamine synthetase: Fluta_3949.
L-Glutamate <=> Ammonia. L-Glutamate + NAD+ + H2O <=> 2-Oxoglutarate + Ammonia + NADH + H+ (R00243, EC 1.4.1.3). Catalysed by glutamate dehydrogenase (NAD(P)+): Fluta_1134.
L-Glutamate <=> Ammonia. L-Glutamate + NADP+ + H2O <=> 2-Oxoglutarate + Ammonia + NADPH + H+ (R00248, EC 1.4.1.3, 1.4.1.4). Catalysed by glutamate dehydrogenase (NAD(P)+): Fluta_1134; glutamate dehydrogenase (NADP+): Fluta_0513.
CO2 => HCO3-. HCO3- + H+ <=> CO2 + H2O (R10092, EC 4.2.1.1). Catalysed by carbonic anhydrase: Fluta_1141.
2-Nitropropane => Nitrite. Ethylnitronate + Oxygen + Reduced FMN <=> Acetaldehyde + Nitrite + FMN + H2O (R00025, EC 1.13.12.16). Catalysed by nitronate monooxygenase: Fluta_0196, Fluta_0201.

The pathway described above: Nitrogen metabolism - Fluviicola taffensis
KEGG pathway fte00910
Class: Metabolism > Energy metabolism
